# Cell wall organisation > sporopollenin > biosynthesis > transcriptional regulator (MS1)

Organism: Asparagus officinalis
Source: MapMan bin assignment (PLAZA 5.0)

Genes assigned to this bin (1):
- evm.TU.AsparagusV1_06.1557.V1.1

Identifier: 21.8.1.1
Parent bin: Cell wall organisation > sporopollenin > biosynthesis
